# Protein biosynthesis > translation initiation > Pre-Initiation Complex (PIC) module > eIF3 mRNA-to-PIC binding complex > component eIF3b

Organism: Dioscorea dumetorum
Source: MapMan bin assignment (PLAZA 5.0)

Genes assigned to this bin (1):
- DDU273G0021

Identifier: 17.4.1.3.2
Parent bin: Protein biosynthesis > translation initiation > Pre-Initiation Complex (PIC) module > eIF3 mRNA-to-PIC binding complex
